L-lysine degradation via saccharopine pathway in Thioalkalivibrio halophilus

Class: Amino-acid degradation. Proteins placed by automatic annotation (unreviewed entries).

Sub-pathway: glutaryl-CoA from L-lysine
Step 6 of 6: dihydrolipoyllysine-residue succinyltransferase (EC 2.3.1.61). Genes: B1A74_09135 (A0A1V2ZXC7)
  N(6)-[(R)-dihydrolipoyl]-L-lysyl-[protein] + succinyl-CoA = N(6)-[(R)-S(8)-succinyldihydrolipoyl]-L-lysyl-[protein] + CoA [RHEA:15213]
